Protein ubiquitination in Babesia ovata

Class: Protein modification. Proteins placed by automatic annotation (unreviewed entries).

Other members. Genes: BOVATA_000250 (A0A2H6K6B6), BOVATA_012040 (A0A2H6K9P3), BOVATA_012020 (A0A2H6K9T2), BOVATA_019190 (A0A2H6KBQ7), BOVATA_024010 (A0A2H6KD40), BOVATA_034280 (A0A2H6KG16), BOVATA_037900 (A0A2H6KH36), BOVATA_037820 (A0A2H6KH40), BOVATA_041450 (A0A2H6KI29)
